Ptpra
Organism: Rattus norvegicus (translated from human by orthology)
Identifier: A0A8J8YBN3

Regulation collected from pathway and interaction resources:
1. Src (Proto-oncogene tyrosine-protein kinase Src) activates (majority of sources) or inhibits Ptpra [Adhesome, ELM, HINT, HPRD, HPRD-phos, IntAct, PhosphoPoint, PhosphoSite, SIGNOR, Wang, iPTMnet, phosphoELM; PMID 10698938, 11923305, 20158519, 7518772, 7691597, 9535845, 33961781, 16497976, 17016520, 17389395, 18578522, 20068231, 12468645, 8647855, 9261115, 10623581, 16505154, 16507567, 8670803]
2. Fyn activates or inhibits Ptpra [Adhesome, HPRD, PhosphoPoint, SPIKE, Wang; PMID 10562275, 12682088, 1715582, 18948260, 8413237, 8980254, 9535845, 16713569]
3. Grb2 (Growth factor receptor-bound protein 2) inhibits Ptpra [Adhesome, CA1, Cui2007, HINT, HPRD, IntAct, SPIKE, Wang; PMID 11923305, 7518772, 8670803, 28065597, 28330616, 33961781, 35271311, 16189514]
4. Prkcd activates Ptpra [BEL-Large-Corpus, HPRD, HPRD-phos, PhosphoPoint, PhosphoSite, REACH, SIGNOR, Sparser, Wang, iPTMnet, phosphoELM; PMID 11676480, 11923305, 19651622, 17081983, 23532252, 15212693, 18809727]
5. Ptpra inhibits Ptpra [DEPOD, HINT, HPRD, HPRD-phos, Lit-BM-17, SIGNOR; PMID 7518772, 11401727, 15978577, 32139509]
6. Bcar1 inhibits Ptpra [Adhesome, HPRD; PMID 10787408, 16814111, 15588985]
7. Prkca activates Ptpra [Adhesome, Wang, phosphoELM; PMID 12826681, 7537734, 19144319]
8. A0A8I6B409 acts on Ptpra [CellTalkDB, Fantom5, HPRD, iTALK; PMID 32196115, 10893241]
9. Calm1 (Calmodulin-1) acts on Ptpra [CellTalkDB, Fantom5, HPRD, iTALK; PMID 32196115, 10893241]
10. Calm2 acts on Ptpra [CellTalkDB, Fantom5, HPRD, iTALK; PMID 32196115, 10893241]
11. Calm2-ps2 acts on Ptpra [CellTalkDB, Fantom5, HPRD, iTALK; PMID 32196115, 10893241]
12. Marchf9 inhibits Ptpra [SIGNOR; PMID 19457934]
13. Ncam1 acts on Ptpra [CellTalkDB, Fantom5, STRING, iTALK; PMID 32196115]
14. Sptan1 acts on Ptpra [CellTalkDB, Reactome; PMID 32196115]
15. Sptbn2 acts on Ptpra [CellTalkDB, Reactome; PMID 32196115]
16. Signalling regulators without a cited paper, each acts on Ptpra: Camk2a [iPTMnet]
17. Signalling regulators without a cited paper, each activates Ptpra: Prkce, Prkcq, Prkd1 [Wang]
18. Yy1 induces transcription of Ptpra [ExTRI, NTNU.Curated; PMID 10585862, 10787423]
19. Foxp3 regulates transcription of Ptpra [HTRIdb; PMID 20554955]
20. Tp53 (Cellular tumor antigen p53) represses transcription of Ptpra [ExTRI, NTNU.Curated; PMID 10787423]
21. Binding partners, no direction known: A6I6F4 [SPIKE; PMID 20562859]; Pik3ca [Adhesome, Wang; PMID 11676480]; Ptprf [Adhesome, HPRD; PMID 10777529]